# Arginine biosynthesis - Vreelandella venusta MA-ZP17-13
KEGG pathway hvn00220
Organism: Vreelandella venusta MA-ZP17-13 (Prokaryotes > Bacteria > other Gammaproteobacteria > Vreelandella)
The steps and any description are KEGG's general ones. This genome's genes are matched to them by orthology.
Class: Metabolism > Amino acid metabolism

Ornithine biosynthesis, glutamate => ornithine (module M00028, complete in this genome)
Step 1: L-Glutamate => N-Acetyl-L-glutamate. Acetyl-CoA + L-Glutamate <=> CoA + N-Acetyl-L-glutamate (R00259, EC 2.3.1.1). Catalysed by glutamate N-acetyltransferase / amino-acid N-acetyltransferase: argJ (EI420_11905); amino-acid N-acetyltransferase: EI420_03720.
Step 2: N-Acetyl-L-glutamate => N-Acetyl-L-glutamate 5-phosphate. ATP + N-Acetyl-L-glutamate <=> ADP + N-Acetyl-L-glutamate 5-phosphate (R02649, EC 2.7.2.8). Catalysed by acetylglutamate kinase: argB (EI420_02430).
Step 3: N-Acetyl-L-glutamate 5-phosphate => N-Acetyl-L-glutamate 5-semialdehyde. N-Acetyl-L-glutamate 5-semialdehyde + Orthophosphate + NADP+ <=> N-Acetyl-L-glutamate 5-phosphate + NADPH + H+ (R03443, EC 1.2.1.38). Catalysed by N-acetyl-gamma-glutamyl-phosphate reductase: EI420_20280.
Step 4: N-Acetyl-L-glutamate 5-semialdehyde => N-Acetylornithine. N-Acetylornithine + 2-Oxoglutarate <=> N-Acetyl-L-glutamate 5-semialdehyde + L-Glutamate (R02283, EC 2.6.1.11). Catalysed by acetylornithine/N-succinyldiaminopimelate aminotransferase: EI420_14945.
Step 5: N-Acetylornithine => L-Ornithine. N-Acetylornithine + H2O <=> Acetate + L-Ornithine (R00669, EC 3.5.1.16). Catalysed by acetylornithine deacetylase: argE (EI420_01240), EI420_01275, argE (EI420_19605). Alternatively: N-Acetylornithine + L-Glutamate <=> L-Ornithine + N-Acetyl-L-glutamate (R02282, EC 2.3.1.35). Catalysed by glutamate N-acetyltransferase / amino-acid N-acetyltransferase: argJ.

Arginine biosynthesis, ornithine => arginine (module M00844, complete in this genome)
Step 1: Carbamoyl phosphate + L-Ornithine => L-Citrulline. Carbamoyl phosphate + L-Ornithine <=> Orthophosphate + L-Citrulline (R01398, EC 2.1.3.3). Catalysed by ornithine carbamoyltransferase: argF (EI420_06625), EI420_12830.
Step 2: L-Citrulline + L-Aspartate => N-(L-Arginino)succinate. ATP + L-Citrulline + L-Aspartate <=> AMP + Diphosphate + N-(L-Arginino)succinate (R01954, EC 6.3.4.5). Catalysed by argininosuccinate synthase: EI420_10245.
Step 3: N-(L-Arginino)succinate => L-Arginine + Fumarate. N-(L-Arginino)succinate <=> Fumarate + L-Arginine (R01086, EC 4.3.2.1). Catalysed by argininosuccinate lyase: argH (EI420_19750).

Ornithine-ammonia cycle (module M00978, partly present)
Step 1: Ammonia => L-Glutamine. ATP + L-Glutamate + Ammonia <=> ADP + Orthophosphate + L-Glutamine (R00253, EC 6.3.1.2). Catalysed by glutamine synthetase: EI420_01150, EI420_17790.
Step 2: L-Glutamine => Carbamoyl phosphate. 2 ATP + L-Glutamine + HCO3- + H2O <=> 2 ADP + Orthophosphate + L-Glutamate + Carbamoyl phosphate (R00575, EC 6.3.5.5). Catalysed by carbamoyl-phosphate synthase large subunit: EI420_01595; carbamoyl-phosphate synthase small subunit: EI420_01590.
Step 3: Carbamoyl phosphate => L-Citrulline. Reaction R01398 (argF, EI420_12830), as in step 1 of module M00844.
Step 4: L-Citrulline => N-(L-Arginino)succinate. Reaction R01954 (EI420_10245), as in step 2 of module M00844.
Step 5: N-(L-Arginino)succinate => L-Arginine. Reaction R01086 (argH), as in step 3 of module M00844.
Step 6: L-Arginine => CO2 + Ammonia. Reaction R13308. No gene is listed for this step.

Further reactions
- N-Acetyl-L-citrulline => L-Citrulline. N-Acetyl-L-citrulline + H2O <=> Acetate + L-Citrulline (R09107, EC 3.5.1.16). Catalysed by acetylornithine deacetylase: argE, EI420_01275.
- L-Glutamate <=> Ammonia. L-Glutamate + NAD+ + H2O <=> 2-Oxoglutarate + Ammonia + NADH + H+ (R00243, EC 1.4.1.2, 1.4.1.3). Catalysed by glutamate dehydrogenase (NAD(P)+): EI420_04275; glutamate dehydrogenase: EI420_05815.
- Ammonia <=> Carbamoyl phosphate. ATP + Ammonia + HCO3- <=> ADP + Carbamoyl phosphate + H2O (R00150, EC 2.7.2.2). Catalysed by carbamate kinase: arcC (EI420_12825).
- L-Glutamate <=> Ammonia. L-Glutamate + NADP+ + H2O <=> 2-Oxoglutarate + Ammonia + NADPH + H+ (R00248, EC 1.4.1.3, 1.4.1.4). Catalysed by glutamate dehydrogenase (NAD(P)+): EI420_04275; glutamate dehydrogenase (NADP+): EI420_13335.
- L-Arginine <=> L-Citrulline. L-Arginine + H2O <=> L-Citrulline + Ammonia (R00552, EC 3.5.3.6). Catalysed by arginine deiminase: EI420_12835.
- L-Glutamine => Ammonia. L-Glutamine + H2O <=> L-Glutamate + Ammonia (R00256, EC 3.5.1.2, 6.3.5.5). Catalysed by glutaminase: EI420_07865; carbamoyl-phosphate synthase large subunit: EI420_01595; carbamoyl-phosphate synthase small subunit: EI420_01590.
- Urea => Ammonia + HCO3-. Urea + 2 H2O <=> HCO3- + 2 Ammonia (R13420, EC 3.5.1.5). Catalysed by urease subunit alpha: ureC (EI420_19135); urease subunit beta: EI420_19140; urease subunit gamma: EI420_19145.
- 2-Oxoglutarate => L-Glutamate. L-Alanine + 2-Oxoglutarate <=> Pyruvate + L-Glutamate (R00258, EC 2.6.1.2). Catalysed by alanine-synthesizing transaminase: EI420_05855.
- 2-Oxoglutarate => L-Glutamate. L-Aspartate + 2-Oxoglutarate <=> Oxaloacetate + L-Glutamate (R00355, EC 2.6.1.1). Catalysed by aspartate aminotransferase: EI420_08455.

Modules complete in this genome
- Ornithine biosynthesis, glutamate => ornithine (M00028)
- Arginine biosynthesis, ornithine => arginine (M00844)
